Organism: Rhodopirellula maiorica SM1. Proteins placed by automatic annotation (unreviewed entries).

Member: 6-carboxytetrahydropterin synthase (EC 4.1.2.50). Genes: RMSM_03249 (M5RKX6), RMSM_01297 (M5S2D6)
  7,8-dihydroneopterin 3'-triphosphate + H2O = 6-carboxy-5,6,7,8-tetrahydropterin + triphosphate + acetaldehyde + 2 H(+) [RHEA:27966]
Member: 7-carboxy-7-deazaguanine synthase (EC 4.3.99.3). Genes: queE (RMSM_02321, M5RZD2)
  6-carboxy-5,6,7,8-tetrahydropterin + H(+) = 7-carboxy-7-carbaguanine + NH4(+) [RHEA:27974]
Member: 7-cyano-7-deazaguanine synthase (EC 6.3.4.20). Genes: queC (RMSM_02739, M5S2D4)
  7-carboxy-7-carbaguanine + NH4(+) + 2 ATP = 7-cyano-7-carbaguanine + 2 AMP + 2 diphosphate + 2 H(+) [RHEA:27982]

Pathway: 7-cyano-7-deazaguanine biosynthesis (purine metabolism) in Rhodopirellula maiorica SM1.
